MapMan bin: Protein homeostasis > proteolysis > metallopeptidase activities > carboxypeptidase activities > M28-class carboxypeptidase
Species: Sorghum bicolor
Database: MapMan bin assignment (PLAZA 5.0)
Identifier: 19.4.5.7.3
Parent bin: Protein homeostasis > proteolysis > metallopeptidase activities > carboxypeptidase activities

Genes assigned to this bin (5):
- LOC8057311 (endoplasmic reticulum metallopeptidase 1)
- LOC8062167 (probable glutamate carboxypeptidase LAMP1)
- LOC8084129 (probable glutamate carboxypeptidase VP8)
- LOC8075557 (probable glutamate carboxypeptidase LAMP1)
- LOC8069025 (endoplasmic reticulum metallopeptidase 1)
